Pathway: O-Antigen nucleotide sugar biosynthesis - Mesorhizobium opportunistum
KEGG pathway mop00541
Organism: Mesorhizobium opportunistum (Prokaryotes > Bacteria > Alphaproteobacteria > Mesorhizobium)
Projected from a reference pathway through KEGG orthologs, so not all of it need apply to this organism.
Class: Metabolism > Glycan biosynthesis and metabolism

The O-antigen is a repetitive glycan polymer with a repeat unit of two to six sugar residues, and comprises the outermost and immunogenic domain of the lipopolysaccharide (map00540). Most of the sugar residues are derived from nucleotide sugars and the genes for their biosynthesis seem to be well conserved among Gram-negative bacterial species. They include UDP-sugars synthesized from Glc-1P via UDP-Glc or from GlcNAc-1P via UDP-GlcNAc, GDP-sugars synthesized from Fru-6P via GDP-Man, and dTDP-sugars and CDP-sugars synthesized from Glc-1P via dTDP-Glc and CDP-Glc, respectively. CMP-sugars are also synthesized from UDP-GlcNAc. The O-antigen nucleotide sugar biosynthesis genes often form gene clusters with glycosyltransferase genes and other processing genes such as for translocation and polymerization.

## dTDP-L-Rha biosynthesis, Glc-1P => dTDP-L-Rha (module M00793, complete in this genome)
1. D-Glucose 1-phosphate => dTDP-glucose. dTTP + D-Glucose 1-phosphate <=> Diphosphate + dTDP-glucose (R02328, EC 2.7.7.24). Catalysed by glucose-1-phosphate thymidylyltransferase: Mesop_5472, Mesop_6553.
2. dTDP-glucose => dTDP-4-oxo-6-deoxy-D-glucose. dTDP-glucose <=> dTDP-4-oxo-6-deoxy-D-glucose + H2O (R06513, EC 4.2.1.46). Catalysed by dTDP-glucose 4,6-dehydratase: Mesop_3836, Mesop_5470.
3. dTDP-4-oxo-6-deoxy-D-glucose <=> dTDP-4-dehydro-beta-L-rhamnose (R06514, EC 5.1.3.13). Catalysed by dTDP-4-dehydrorhamnose 3,5-epimerase: Mesop_5471, Mesop_4914.
4. dTDP-4-dehydro-beta-L-rhamnose => dTDP-L-rhamnose. dTDP-L-rhamnose + NADP+ <=> dTDP-4-dehydro-beta-L-rhamnose + NADPH + H+ (R02777, EC 1.1.1.133). Catalysed by dTDP-4-dehydrorhamnose reductase: Mesop_5469.

## GDP-D-Rha biosynthesis, GDP-Man => GDP-D-Rha (module M01018, complete in this genome)
1. GDP-mannose => GDP-4-dehydro-6-deoxy-D-mannose. GDP-mannose <=> GDP-4-dehydro-6-deoxy-D-mannose + H2O (R00888, EC 4.2.1.47). Catalysed by GDPmannose 4,6-dehydratase: Mesop_2617.
2. GDP-4-dehydro-6-deoxy-D-mannose => GDP-6-deoxy-D-mannose. GDP-6-deoxy-D-mannose + NAD+ <=> GDP-4-dehydro-6-deoxy-D-mannose + NADH + H+ (R03397, EC 1.1.1.281). Catalysed by GDP-4-dehydro-6-deoxy-D-mannose reductase: Mesop_2616. Alternatively: GDP-6-deoxy-D-mannose + NADP+ <=> GDP-4-dehydro-6-deoxy-D-mannose + NADPH + H+ (R03399, EC 1.1.1.281). Catalysed by GDP-4-dehydro-6-deoxy-D-mannose reductase: Mesop_2616.

## Further reactions
UDP-glucose => UDP-glucuronate. UDP-glucose + H2O + 2 NAD+ <=> UDP-glucuronate + 2 NADH + 2 H+ (R00286, EC 1.1.1.22). Catalysed by UDPglucose 6-dehydrogenase: Mesop_0240, Mesop_2113.
D-Glucose 1-phosphate <=> CDP-glucose. CTP + D-Glucose 1-phosphate <=> Diphosphate + CDP-glucose (R00956, EC 2.7.7.33). Catalysed by glucose-1-phosphate cytidylyltransferase: Mesop_2969.
CDP-3,6-dideoxy-D-glucose <=> CDP-3,6-dideoxy-D-mannose (R04266, EC 5.1.3.10). Catalysed by CDP-paratose 2-epimerase: Mesop_6535.
D-Glucose 1-phosphate <=> UDP-glucose. UTP + D-Glucose 1-phosphate <=> Diphosphate + UDP-glucose (R00289, EC 2.7.7.9). Catalysed by UTP--glucose-1-phosphate uridylyltransferase: Mesop_0230, Mesop_1928.
N-Acetyl-alpha-D-glucosamine 1-phosphate => UDP-N-acetyl-alpha-D-glucosamine. UTP + N-Acetyl-alpha-D-glucosamine 1-phosphate <=> Diphosphate + UDP-N-acetyl-alpha-D-glucosamine (R00416, EC 2.7.7.23). Catalysed by bifunctional UDP-N-acetylglucosamine pyrophosphorylase / glucosamine-1-phosphate N-acetyltransferase: Mesop_4113.

## Other genes on the map
Mesop_6604: UDP-glucose 4-epimerase [K01784; EC 5.1.3.2]
Mesop_3860: NAD-dependent epimerase/dehydratase [K01784; EC 5.1.3.2]
Mesop_4669: UDP-galactopyranose mutase [K01854; EC 5.4.99.9]
Mesop_5473: NAD-dependent epimerase/dehydratase [K08679; EC 5.1.3.6]
Mesop_2112: NAD-dependent epimerase/dehydratase [K08679; EC 5.1.3.6]

## Compounds on the reference map, across all species
UDP-glucose; UDP-N-acetyl-alpha-D-glucosamine; UDP-alpha-D-galactose; D-Fructose 6-phosphate; GDP-mannose; D-Glucose 1-phosphate; CMP-N-acetylneuraminate; UDP-glucuronate; UDP-N-acetyl-D-galactosamine; N-Acetylneuraminate; D-Mannose 6-phosphate; GDP-L-fucose; CDP-glucose; UDP-D-galacturonate; D-Mannose 1-phosphate; N-Acetyl-D-mannosamine; dTDP-4-dehydro-beta-L-rhamnose; dTDP-glucose; UDP-N-acetyl-D-mannosamine; CDP-4-dehydro-6-deoxy-D-glucose; GDP-4-dehydro-6-deoxy-D-mannose; CDP-abequose; UDP-L-iduronate; GDP-6-deoxy-D-talose; GDP-6-deoxy-D-mannose; dTDP-6-deoxy-beta-L-talose; dTDP-L-rhamnose; CDP-3,6-dideoxy-D-glucose; CDP-3,6-dideoxy-D-mannose; UDP-alpha-D-galactofuranose; dTDP-4-amino-4,6-dideoxy-D-glucose; CDP-4-dehydro-3,6-dideoxy-D-glucose; dTDP-4-amino-4,6-dideoxy-D-galactose; N-Acetyl-alpha-D-glucosamine 1-phosphate; UDP-N-acetyl-2-amino-2-deoxy-D-glucuronate; UDP-2-acetamido-4-dehydro-2,6-dideoxyglucose; UDP-2-acetamido-4-amino-2,4,6-trideoxy-alpha-D-glucose; dTDP-4-acetamido-4,6-dideoxy-D-glucose; UDP-N-acetyl-D-mannosaminouronate; dTDP-D-fucose; dTDP-4-oxo-6-deoxy-D-glucose; dTDP-3-oxo-6-deoxy-D-glucose; dTDP-3-amino-3,6-dideoxy-D-glucose; UDP-N-acetyl-D-galactosaminuronic acid; CDP-4-dehydro-3,6-dideoxy-D-glucose epimer; CDP-ascarylose; UDP-2,3-diacetamido-2,3-dideoxy-alpha-D-glucuronate; UDP-2,3-diacetamido-2,3-dideoxy-alpha-D-mannuronate; UDP-2-acetamido-2,6-dideoxy-beta-L-arabino-hexos-4-ulose; dTDP-3-amino-3,6-dideoxy-alpha-D-galactopyranose; dTDP-3-dehydro-6-deoxy-alpha-D-galactopyranose; UDP-4-amino-4,6-dideoxy-N-acetyl-beta-L-altrosamine; UDP-2,4-bis(acetamido)-2,4,6-trideoxy-beta-L-altropyranose; 2,4-Bis(acetamido)-2,4,6-trideoxy-beta-L-altropyranose; Pseudaminic acid; CMP-pseudaminic acid; dTDP-3-acetamido-3,6-dideoxy-alpha-D-galactopyranose; UDP-2-acetamido-3-amino-2,3-dideoxy-alpha-D-glucuronate; UDP-2-acetamido-2-deoxy-alpha-D-ribo-hex-3-uluronate; dTDP-4-acetamido-4,6-dideoxy-alpha-D-galactose; GDP-4-dehydro-3,6-dideoxy-alpha-D-mannose; GDP-beta-L-colitose; GDP-4-amino-4,6-dideoxy-alpha-D-mannose; GDP-4-acetamido-4,6-dideoxy-alpha-D-mannose; dTDP-alpha-D-fucofuranose; UDP-2-acetamido-2,6-dideoxy-beta-L-talose; UDP-2-acetamido-2,6-dideoxy-beta-L-lyxo-4-hexulose; UDP-N-acetyl-beta-L-fucosamine; UDP-2-acetamido-2-deoxy-alpha-D-galacturonamide; UDP-2,3-dideoxy-2-acetamido-3-acetamidino-alpha-D-mannuronic acid; UDP-2-acetamido-4-(D-alanylamino)-2,4,6-trideoxy-alpha-D-glucopyranose; UDP-2-acetamido-4-(D-alanylamino)-2,4,6-trideoxy-alpha-D-mannopyranose; 2-Acetamido-4-(D-alanylamino)-2,4,6-trideoxy-D-mannopyranose; 5-N-Acetyl-7-N-(D-alanyl)-legionaminic acid; CMP-5-N-acetyl-7-N-(D-alanyl)-legionaminic acid; UDP-2,4-diacetamido-2,4,6-trideoxy-beta-L-idose; UDP-2,4-diacetamido-2,4,6-trideoxy-beta-L-gulose; 2,4-Diacetamido-2,4,6-trideoxy-beta-L-gulose; 5,7-Diacetamido-3,5,7,9-tetradeoxy-L-glycero-D-galacto-non-2-ulosonic acid; CMP-5,7-diacetamido-3,5,7,9-tetradeoxy-L-glycero-D-galacto-non-2-ulosonic acid; dTDP-3-acetamido-3,6-dideoxy-alpha-D-glucose; UDP-2-acetamido-2,6-dideoxy-beta-L-mannose; UDP-2-acetamido-2,6-dideoxy-beta-L-glucose; UDP-2-acetamido-2,6-dideoxy-alpha-D-galactose; UDP-2-acetamido-2,6-dideoxy-alpha-D-glucose; UDP-2,6-dideoxy-2-acetamidino-beta-L-galactose; UDP-4-amino-4,6-dideoxy-N-acetyl-beta-L-idosamine; GDP-N-formyl-alpha-D-perosamine; UDP-2-acetamido-4-amino-2,4,6-trideoxy-D-galactose; UDP-2-acetamido-2-deoxy-L-altruronic acid

## Modules complete in this genome
ADP-LDmanHep biosynthesis, sedoheptulose-7P => ADP-LDmanHep (M00064)
dTDP-L-Rha biosynthesis, Glc-1P => dTDP-L-Rha (M00793)
GDP-D-Rha biosynthesis, GDP-Man => GDP-D-Rha (M01018)

## Related pathways
Amino sugar and nucleotide sugar metabolism
